EMBL GEMs Jannaschia aquimarina GSW M26: Membrane Metabolism
Organism: Jannaschia aquimarina GSW M26
10 reactions and 1 gene.
The model file names no subsystems; reactions are grouped by the subsystem or pathway that their identifiers have in BiGG, VMH, KEGG or MetaCyc, so a group may be only a fragment of its pathway.

1. FASm220
   3 H+ + (S)-Methylmalonyl-CoA + 2 Nicotinamide adenine dinucleotide phosphate - reduced + Arachidic acid → CO2 + Coenzyme A + H2O + 2 Nicotinamide adenine dinucleotide phosphate + Methyl behenic acid  (cytosol)
   Genes: WP_043919026.1

2. FASm240
   3 H+ + (S)-Methylmalonyl-CoA + 2 Nicotinamide adenine dinucleotide phosphate - reduced + Methyl behenic acid → CO2 + Coenzyme A + H2O + 2 Nicotinamide adenine dinucleotide phosphate + Dimethyl lignoceric acid  (cytosol)
   Genes: WP_043919026.1

3. FASm260
   3 H+ + (S)-Methylmalonyl-CoA + 2 Nicotinamide adenine dinucleotide phosphate - reduced + Dimethyl lignoceric acid → CO2 + Coenzyme A + H2O + 2 Nicotinamide adenine dinucleotide phosphate + Tri-methyl hexacosanoate  (cytosol)
   Genes: WP_043919026.1

4. FASm280
   3 H+ + (S)-Methylmalonyl-CoA + 2 Nicotinamide adenine dinucleotide phosphate - reduced + Tri-methyl hexacosanoate → CO2 + Coenzyme A + H2O + 2 Nicotinamide adenine dinucleotide phosphate + Tetra-methyl octacosanoate  (cytosol)
   Genes: WP_043919026.1

5. PDIMAS
   2 H+ + 2 Tetra-methyl octacosanoate + Phthiocerol A → 2 H2O + Phthiocerol dimycocerosate A (Mtb)  (cytosol)

6. GGLUCT2
   5 L Glutamyl L alanine → L-Alanine + 5-Oxoproline  (cytosol)

7. PREPTHS
   14 H+ + 2 Malonyl-CoA + 2 (S)-Methylmalonyl-CoA + 10 Nicotinamide adenine dinucleotide phosphate - reduced + Eicosanoyl-ACP (n-C20:0) → 2 CO2 + 4 Coenzyme A + 5 H2O + 10 Nicotinamide adenine dinucleotide phosphate + Phthiocerol precursor bound ACP  (cytosol)

8. PREPHACPH
   H2O + Phthiocerol precursor bound ACP → Acyl carrier protein + H+ + Phthiocerol precursor  (cytosol)

9. PHTHDLS
   H+ + Phthiocerol precursor → CO2 + Phthiodolone  (cytosol)

10. PHTHS
   S-Adenosyl-L-methionine + Nicotinamide adenine dinucleotide phosphate - reduced + Phthiodolone → S-Adenosyl-L-homocysteine + Nicotinamide adenine dinucleotide phosphate + Phthiocerol A  (cytosol)